One subsystem of AGORA2 Fenollaria timonensis GD5, a genome-scale metabolic model of Fenollaria timonensis GD5, version 2.01: 7 reactions and 1 gene.

1. Ketohexokinase (D-Tagatose)
   ATP + D-tagatose -> ADP + H+ + D-Tagatose 1-phosphate  (cytosol)

2. D-Tagatose 1-Phosphate D-Glyceraldehyde-3-Phosphate-Lyase
   D-Tagatose 1-phosphate <-> Dihydroxyacetone phosphate + D-Glyceraldehyde  (cytosol)

3. b-galactosidase, EC 3.2.1.23
   H2O + Lactose -> D-Galactose + D-glucose  (cytosol)

4. Galactokinase, EC 2.7.1.6
   ATP + D-Galactose -> ADP + D-galactopyranose 1-phosphate + H+  (cytosol)

5. UDPglucose-Hexose-1-Phosphate Uridylyltransferase, EC 2.7.7.12
   D-galactopyranose 1-phosphate + UDPglucose <-> D-Glucose 1-phosphate + UDP-D-galactose(2-)  (cytosol)

6. UTP-Glucose-1-Phosphate Uridylyltransferase, EC 2.7.7.9
   D-Glucose 1-phosphate + H+ + UTP <-> Diphosphate + UDPglucose  (cytosol)
   Genes: BN3004_RS00625

7. UDPglucose 4-Epimerase, EC 5.1.3.2
   UDPglucose <-> UDP-D-galactose(2-)  (cytosol)

Subsystem: Galactose metabolism